Ubiquinone biosynthesis in Neoroseomonas alkaliterrae

Class: Cofactor biosynthesis. Proteins placed by automatic annotation (unreviewed entries).

Member: 4-hydroxybenzoate polyprenyltransferase (EC 2.5.1.39). Genes: ubiA (FHS88_001373, A0A840XL40)
  all-trans-octaprenyl diphosphate + 4-hydroxybenzoate = 4-hydroxy-3-(all-trans-octaprenyl)benzoate + diphosphate [RHEA:27782]
Member: 2-methoxy-6-polyprenyl-1,4-benzoquinol methylase (EC 2.1.1.201); demethylmenaquinone methyltransferase (EC 2.1.1.163). Genes: ubiE (FHS88_000126, A0A840XJC4)
  a 2-methoxy-6-(all-trans-polyprenyl)benzene-1,4-diol + S-adenosyl-L-methionine = a 5-methoxy-2-methyl-3-(all-trans-polyprenyl)benzene-1,4-diol + S-adenosyl-L-homocysteine + H(+) [RHEA:28286]
  a 2-demethylmenaquinol + S-adenosyl-L-methionine = a menaquinol + S-adenosyl-L-homocysteine + H(+) [RHEA:42640]
Member: 3-demethylubiquinol 3-O-methyltransferase (EC 2.1.1.64); 2-polyprenyl-6-hydroxyphenol methylase (EC 2.1.1.222). Genes: ubiG (FHS88_001732, A0A840XZK7)
  a 3-demethylubiquinol + S-adenosyl-L-methionine = a ubiquinol + S-adenosyl-L-homocysteine + H(+) [RHEA:44380]
  a 3-(all-trans-polyprenyl)benzene-1,2-diol + S-adenosyl-L-methionine = a 2-methoxy-6-(all-trans-polyprenyl)phenol + S-adenosyl-L-homocysteine + H(+) [RHEA:31411]
Member: 3-demethoxyubiquinol 3-hydroxylase (EC 1.14.99.60). Genes: coq7 (FHS88_002986, A0A840XSE2)
  a 5-methoxy-2-methyl-3-(all-trans-polyprenyl)benzene-1,4-diol + AH2 + O2 = a 3-demethylubiquinol + A + H2O [RHEA:50908]
Other members. Genes: FHS88_000931 (A0A840XJP0), FHS88_001363 (A0A840XL29)
